DNA strand Elongation

Organism: Papaver somniferum
Source: Plant Reactome R-PSO-9675823; GO: DNA strand elongation involved in DNA replication (GO:0006271)

Inferred computationally, by protein orthology, from the curated rice pathway; names of forms and residue numbers follow that pathway's proteins.

Parent pathway: Synthesis of DNA
Child pathways:
- Lagging strand synthesis
- Leading strand synthesis

Members (sub-pathways included) (19): LOC113271660, LOC113274864, LOC113283307, LOC113286288, LOC113297541, LOC113297979, LOC113302626, LOC113307597, LOC113308552, LOC113309711, LOC113313188, LOC113320376, LOC113320401, LOC113320507, LOC113321116, LOC113322132, LOC113332605, LOC113356239, LOC113356413